Organism: Kwoniella heveanensis BCC8398. Proteins placed by automatic annotation (unreviewed entries).

Sub-pathway: L-tryptophan from chorismate
Step 4 of 5: indole-3-glycerol-phosphate synthase (EC 4.1.1.48); phosphoribosylanthranilate isomerase (EC 5.3.1.24); anthranilate synthase (EC 4.1.3.27). Genes: I316_06338 (A0A1B9GM64)
  1-(2-carboxyphenylamino)-1-deoxy-D-ribulose 5-phosphate + H(+) = (1S,2R)-1-C-(indol-3-yl)glycerol 3-phosphate + CO2 + H2O [RHEA:23476]
  N-(5-phospho-beta-D-ribosyl)anthranilate = 1-(2-carboxyphenylamino)-1-deoxy-D-ribulose 5-phosphate [RHEA:21540]
  chorismate + L-glutamine = anthranilate + pyruvate + L-glutamate + H(+) [RHEA:21732]
Step 5 of 5: tryptophan synthase (EC 4.2.1.20). Genes: I316_06597 (A0A1B9GL46)
  (1S,2R)-1-C-(indol-3-yl)glycerol 3-phosphate + L-serine = D-glyceraldehyde 3-phosphate + L-tryptophan + H2O [RHEA:10532]

Not placed at a step:
Other members. Genes: I316_06951 (A0A1B9GK17)

Pathway: L-tryptophan biosynthesis (amino-acid biosynthesis) in Kwoniella heveanensis BCC8398.
